Target: Tinf2
Organism: Mus musculus (translated from human by orthology)
Identifier: Q8K1K3

Regulation collected from pathway and interaction resources:
- Acd (Adrenocortical dysplasia protein) activates Tinf2 [HINT, HPRD, HuRI, IntAct, Lit-BM-17, SPIKE, Wang; PMID 15231715, 16880378, 25910212, 26496610, 29160297, 33961781, 15181449, 21044950, 25416956, 31515488, 15383534, 16713569]
- Csnk2a1 (Casein kinase II subunit alpha) acts on Tinf2 [PhosphoSite; PMID 29581185]
- Nsmce2 (E3 SUMO-protein ligase NSE2) activates Tinf2 [SPIKE; PMID 19308705]
- Rps6ka3 (Ribosomal protein S6 kinase alpha-3) acts on Tinf2 [HPRD, PhosphoSite, REACH, RLIMS-P, SIGNOR, Sparser, iPTMnet, phosphoELM; PMID 23977114]
- Sp1 induces transcription of Tinf2 [ENCODE-proximal, ExTRI, RegNetwork, SIGNOR, TRED, TRRUST, DoRothEA confidence A; PMID 21731707, 9399940]
- Nr3c1 (Glucocorticoid receptor) induces transcription of Tinf2 [ENCODE-proximal, ExTRI, NTNU.Curated; PMID 23342266]
- Binding partners, no direction known: Pot1 [HINT, IntAct, Lit-BM-17, SPIKE; PMID 15316005, 26496610, 33961781, 35271311, 21044950, 12768206, 15181449, 15231715, 15383534, 20811636, 17145710]; Terf1 [HINT, HPRD, IntAct, LMPID, Lit-BM-17, SPIKE; PMID 10581025, 11701125, 15316005, 15383534, 16880378, 17589526, 18202258, 19487455, 26496610, 33961781, 16169070, 21044950, 25416956, 15133513, 15181449, 20811636, 26186194]; Terf2 [DIP, HINT, HPRD, IntAct, Lit-BM-17, SPIKE; PMID 16880378, 19287395, 15316005, 15383534, 18202258, 26496610, 29160297, 33961781, 35271311, 15292264, 21044950, 15181449, 20811636, 23307557, 17145710]; Terf2ip [HINT, SPIKE; PMID 15383534, 16880378, 19287395, 26496610, 33961781, 17145710]